Pentose phosphate pathway in Riemerella columbipharyngis

Class: Carbohydrate degradation. Proteins placed by automatic annotation (unreviewed entries).

Sub-pathway: D-glyceraldehyde 3-phosphate and beta-D-fructose 6-phosphate from D-ribose 5-phosphate and D-xylulose 5-phosphate (non-oxidative stage)
Step 2 of 3: transaldolase (EC 2.2.1.2). Genes: tal (SAMN05421544_102133, A0A1G6ZL84)
  D-sedoheptulose 7-phosphate + D-glyceraldehyde 3-phosphate = D-erythrose 4-phosphate + beta-D-fructose 6-phosphate [RHEA:17053]
